A KEGG organism pathway
Organism: Polynucleobacter paludilacus (Prokaryotes > Bacteria > Betaproteobacteria > Polynucleobacter)
Projected from a reference pathway through KEGG orthologs, so not all of it need apply to this organism.

Reactions:
- 5-Carboxy-2-pentenoyl-CoA => (3S)-3-Hydroxyadipyl-CoA. 5-Carboxy-2-pentenoyl-CoA + H2O <=> (3S)-3-Hydroxyadipyl-CoA (R06942, EC 4.2.1.17). Catalysed by enoyl-CoA hydratase: AOC06_00800.
- (3S)-3-Hydroxyadipyl-CoA => 3-Oxoadipyl-CoA. (3S)-3-Hydroxyadipyl-CoA + NAD+ <=> 3-Oxoadipyl-CoA + NADH + H+ (R06941, EC 1.1.1.157). Catalysed by 3-hydroxybutyryl-CoA dehydrogenase: AOC06_04180.
- Phenylpyruvate <=> L-Phenylalanine. L-Phenylalanine + 2-Oxoglutarate <=> Phenylpyruvate + L-Glutamate (R00694, EC 2.6.1.57, 2.6.1.9). Catalysed by histidinol-phosphate aminotransferase: AOC06_06580, AOC06_00575; aromatic-amino-acid transaminase: AOC06_02800.

The pathway described above: Phenylalanine metabolism - Polynucleobacter paludilacus
KEGG pathway ppal00360
Class: Metabolism > Amino acid metabolism
